Lipid metabolism > phytosterol biosynthesis > phytosterol C4-demethylation complex > sterone ketoreductase component SKR
Fragaria vesca, MapMan bin assignment (PLAZA 5.0)

Identifier: 5.5.2.4
Parent bin: Lipid metabolism > phytosterol biosynthesis > phytosterol C4-demethylation complex

Genes assigned to this bin (1):
- FvH4_4g13260
